Organism: Cardamine hirsuta
Source: MapMan bin assignment (PLAZA 5.0)

Genes assigned to this bin (1):
- CARHR078090

MapMan bin: Cytoskeleton organisation > actin and tubulin folding > CCT chaperonin folding complex > subunit theta (CCT8)
Identifier: 20.3.1.8
Parent bin: Cytoskeleton organisation > actin and tubulin folding > CCT chaperonin folding complex
